# Thiamine metabolism - Ruegeria conchae
KEGG pathway rcon00730
Organism: Ruegeria conchae (Prokaryotes > Bacteria > Alphaproteobacteria > Ruegeria)
Genes are placed on KEGG's reference pathway by orthology. The organism may not use every step.
Class: Metabolism > Metabolism of cofactors and vitamins

Reactions:
- 1-Deoxy-D-xylulose 5-phosphate + Iminoglycine + Thiocarboxy-[sulfur-carrier protein] => 2-[(2R,5Z)-2-Carboxy-4-methylthiazol-5(2H)-ylidene]ethyl phosphate. 1-Deoxy-D-xylulose 5-phosphate + Iminoglycine + Thiocarboxy-[sulfur-carrier protein] <=> 2-[(2R,5Z)-2-Carboxy-4-methylthiazol-5(2H)-ylidene]ethyl phosphate + Sulfur-carrier protein + 2 H2O (R10247, EC 2.8.1.10). Catalysed by thiazole synthase: K3740_03620.
- Aminoimidazole ribotide => 4-Amino-2-methyl-5-(phosphooxymethyl)pyrimidine. Aminoimidazole ribotide + S-Adenosyl-L-methionine <=> 4-Amino-2-methyl-5-(phosphooxymethyl)pyrimidine + 5'-Deoxyadenosine + L-Methionine + Formate + CO (R03472, EC 4.1.99.17). Catalysed by phosphomethylpyrimidine synthase: thiC (K3740_03635).
- 4-Amino-5-hydroxymethyl-2-methylpyrimidine diphosphate + 2-(2-Carboxy-4-methylthiazol-5-yl)ethyl phosphate => Thiamin monophosphate. 4-Amino-5-hydroxymethyl-2-methylpyrimidine diphosphate + 2-(2-Carboxy-4-methylthiazol-5-yl)ethyl phosphate <=> Thiamin monophosphate + Diphosphate + CO2 (R10712, EC 2.5.1.3). Catalysed by thiamine-phosphate pyrophosphorylase: K3740_03615, K3740_09370.
- Glycine => Iminoglycine. Glycine + Oxygen <=> Iminoglycine + Hydrogen peroxide (R07463, EC 1.4.3.19). Catalysed by glycine oxidase: K3740_03630, K3740_15690.
- Thiamin monophosphate => Thiamine. Thiamin monophosphate + H2O <=> Thiamine + Orthophosphate (R02135, EC 3.1.3.100). Catalysed by ribosome biogenesis GTPase / thiamine phosphate phosphatase: rsgA (K3740_15570).
- Thiamine => Thiamin diphosphate. ATP + Thiamine <=> AMP + Thiamin diphosphate (R00619, EC 2.7.6.2). Catalysed by thiamine pyrophosphokinase: K3740_06315.
- 4-Amino-5-hydroxymethyl-2-methylpyrimidine diphosphate + 4-Methyl-5-(2-phosphooxyethyl)thiazole => Thiamin monophosphate. 4-Amino-5-hydroxymethyl-2-methylpyrimidine diphosphate + 4-Methyl-5-(2-phosphooxyethyl)thiazole <=> Diphosphate + Thiamin monophosphate (R03223, EC 2.5.1.3). Catalysed by thiamine-phosphate pyrophosphorylase: K3740_03615, K3740_09370.
- Thiamin diphosphate => Thiamin monophosphate. Thiamin diphosphate + H2O <=> Thiamin monophosphate + Orthophosphate (R00615, EC 3.6.1.-). Catalysed by ribosome biogenesis GTPase / thiamine phosphate phosphatase: rsgA.
- Thiamin diphosphate => Thiamin triphosphate. Thiamin diphosphate + ADP <=> Thiamin triphosphate + AMP (R11319, EC 2.7.4.3). Catalysed by adenylate kinase: K3740_02545, K3740_07070.
- D-Glyceraldehyde 3-phosphate + Pyruvate => 1-Deoxy-D-xylulose 5-phosphate. Pyruvate + D-Glyceraldehyde 3-phosphate <=> 1-Deoxy-D-xylulose 5-phosphate + CO2 (R05636, EC 2.2.1.7). Catalysed by 1-deoxy-D-xylulose-5-phosphate synthase: dxs (K3740_17530).
- [Enzyme]-cysteine + L-Cysteine => [Enzyme]-S-sulfanylcysteine. [Enzyme]-cysteine + L-Cysteine <=> [Enzyme]-S-sulfanylcysteine + L-Alanine (R07460, EC 2.8.1.7). Catalysed by cysteine desulfurase: K3740_08810.
